One subsystem of 8128 (GEMsforTrophicLevels), a genome-scale metabolic model of Oreochromis niloticus: 125 reactions and 199 genes.

- H+ + palmitoyl-CoA + serine → 3-dehydrosphinganine + CO2 + CoA in the cytosol. HMR_0738 (EC 2.3.1.50), encoded by (sptlc2b or LOC100703068) and sptlc3 and sptlc1. PMID 17023427, 9363775, 17331073, 11242114, 10722674, 12704216, 1317856.
- 3-dehydrosphinganine + H+ + NADPH → NADP+ + sphinganine in the cytosol. HMR_0741 (EC 1.1.1.102), encoded by kdsr. PMID 15328338, 1317856.
- ATP + sphinganine → ADP + H+ + sphinganine-1-phosphate in the cytosol. HMR_0744 (EC 2.7.1.91), encoded by sphk2 or dbpa or dbpb or LOC100699392 or LOC100708657. PMID 10947957, 10751414, 10802064, 11410609, 2061324.
- H2O + sphinganine-1-phosphate → Pi + sphinganine in the cytosol. HMR_0746 (EC 3.1.3.4), encoded by lpin1b or plpp2a or plpp2b or plpp3 or LOC100710206 or plpp1a or lpin2 or lpin1a or LOC100694799 or LOC100697401 or LOC100705853. PMID 12411432, 12815058, 7575445.
- sphinganine + acyl-CoA pool → CoA + dihydroceramide pool + H+ in the cytosol. Sphingosine N-Acyltransferase (EC 2.3.1.24), encoded by LOC100702158 or cers1 or cers2b or cers5 or cers6 or LOC100693121 or cers3a or cers3b or LOC100693585 or cers2a. PMID 16793762, 16100120, 18165233, 1317856, 9655376.
- dihydroceramide pool + H+ + NADPH + O2 → H2O + NADP+ + phytoceramide pool in the cytosol. HMR_0715 (EC 1.14.-.-), encoded by degs1 or degs2. PMID 15063729.
- H2O + phytoceramide pool → phytosphingosine + fatty acid pool in the cytosol. HMR_0716 (EC 3.5.1.23), encoded by acer1 or asah1b or acer2 or asah2 or acer3. PMID 11356846.
- ATP + phytosphingosine → ADP + H+ + Phytosphingosine-1-Phosphate in the cytosol. Sphingosine Kinase 1, encoded by LOC100699392 or LOC100708657.
- Phytosphingosine-1-Phosphate → ethanolamine-phosphate + 2-Hydroxyhexadecanal in the cytosol. Sphingosine-1-Phosphate Lyase 1 (Phytosphingosine-1-Phosphate, Cytosol), no gene assigned.
- ethanolamine-phosphate + hexadecanal → sphinganine-1-phosphate in the cytosol. HMR_0748 (EC 4.1.2.27), encoded by sgpl1. PMID 8558101, 11018465, 2061324, 5432798.
- dihydroceramide pool + H2O ⇌ sphinganine + fatty acid pool in the cytosol. Ceramidase (EC 3.5.1.23), encoded by acer1 or asah1b or acer2 or asah2 or acer3. PMID 12133002, 4475632, 5810070.
- dihydroceramide pool + H+ + NADPH + O2 → ceramide pool + 2 H2O + NADP+ in the cytosol. HMR_0754 (EC 1.14.-.-), encoded by degs1 or degs2. PMID 11937514, 9188692, 16137923, 9312549, 9677340, 8449895, 10880336, 10722759.
- ceramide pool + PC-LD pool → 1,2-diacylglycerol-LD-PC pool + SM pool in the cytosol. HMR_0736 (EC 2.7.8.27), encoded by sgms1a or sgms2b or sgms2a. PMID 17449912, 14685263, 19233134, 4339164, 4817756, 17982138.
- H2O + SM pool → ceramide pool + H+ + phosphocholine in the cytosol. Sphingomyelin Phosphodiesterase (EC 3.1.4.12), encoded by smpd4 or smpd1 or LOC100703793 or smpd3 or smpd2b. PMID 10823942, 12885774, 37279.
- ceramide pool + CoA + H+ → sphingosine + acyl-CoA pool in the cytosol. Sphingosine N-Acyltransferase (EC 2.3.1.24), encoded by LOC100702158 or cers1 or cers2b or cers5 or cers6 or LOC100693121 or cers3a or cers3b or LOC100693585 or cers2a. PMID 17713573, 1317856, 9655376.
- ATP + sphingosine → ADP + H+ + sphingosine-1-phosphate in the cytosol. HMR_0773 (EC 2.7.1.91), encoded by sphk2 or dbpa or dbpb or LOC100699392 or LOC100708657. PMID 10947957, 10751414, 10802064, 11410609, 2061324.
- H2O + sphingosine-1-phosphate → Pi + sphingosine in the cytosol. HMR_0775 (EC 3.1.3.4), encoded by lpin1b or plpp2a or plpp2b or plpp3 or LOC100710206 or plpp1a or lpin2 or lpin1a or LOC100694799 or LOC100697401 or LOC100705853. PMID 9705349.
- sphingosine-1-phosphate → ethanolamine-phosphate + hexadecenal in the cytosol. HMR_0779 (EC 4.1.2.27), encoded by sgpl1. PMID 18558101, 11018465, 2061324, 5432798.
- H+ + hexadecenal + NADPH → hexadecanal + NADP+ in the cytosol. HMR_0781 (EC 1.3.1.27), no gene assigned.
- ATP + ceramide pool → ADP + ceramide-1P pool + H+ in the cytosol. HMR_0760 (EC 2.7.1.138), encoded by cerk or LOC100699400. PMID 11956206.
- ceramide-1P pool + H2O → ceramide pool + Pi in the cytosol. Phosphatidate Phosphatase (EC 3.1.3.4), encoded by lpin1b or plppr3a or plpp2a or plpp2b or plpp3 or plppr3b or LOC100710206 or plpp1a or lpin2 or lpin1a or LOC100691640 or LOC100694799 or LOC100697401 or plppr4a or LOC100705853 or plppr2a or plpp4 or plpp5. PMID 8403799.
- ceramide pool + UDP-glucose → glucosylceramide pool + H+ + UDP in the cytosol. Ceramide Glucosyltransferase (EC 2.4.1.80), encoded by ugcg. PMID 10856719.
- glucosylceramide pool + H2O → ceramide pool + glucose in the cytosol. HMR_0762 (EC 3.2.1.45), encoded by gba1 or gba3 or gba2. PMID 12133002, 4475632, 5810070.
- ceramide pool [extracellular] ⇌ ceramide pool [cytosol]. Ceramide Diffusion, no gene assigned.
- H2O + SM pool → sphingosylphosphorylcholine + fatty acid pool in the cytosol. HMR_8245, no gene assigned.
- H2O + sphingosylphosphorylcholine → H+ + phosphocholine + sphingosine in the cytosol. HMR_8246 (EC 3.1.4.12), encoded by smpd4 or smpd1 or LOC100703793 or smpd3 or smpd2b.
- dihydroceramide pool + NADP+ → ceramide pool + H+ + NADPH in the cytosol. HMR_8219, encoded by degs1 or degs2.
- dihydroceramide pool + FAD → ceramide pool + FADH2 in the cytosol. HMR_8220, encoded by degs1 or degs2.
- dihydroceramide pool + H+ + NADH + O2 → ceramide pool + 2 H2O + NAD+ in the cytosol. RE2675, no gene assigned. PMID 10722759, 10880336, 11937514, 8449895.
- dihydroceramide pool + H+ + NADPH + O2 → H2O + NADP+ + Phytoceramide in the cytosol. Sphingolipid C-4 Hydroxylase (Des2), encoded by degs2.
- CDP-choline + ceramide pool ⇌ CMP + H+ + SM pool in the endoplasmic reticulum. Ceramide Cholinephosphotransferase (EC 2.7.8.3), no gene assigned. PMID 10856719, 13610834.
- H2O + sphingosine-1-phosphate → Pi + sphingosine in the extracellular. Phosphatidate Phosphatase (EC 3.1.3.4), encoded by plpp2a or plpp2b or plpp3 or plpp1a or LOC100694799 or LOC100705853. PMID 9705349.
- glucosylceramide pool + UDP-galactose → H+ + LacCer pool + UDP in the Golgi apparatus. HMR_8147 (EC 2.4.1.-), encoded by LOC102077342 or LOC100710618 or LOC100700249 or ENSONIG00000040022.
- LacCer pool + UDP-N-acetyl-D-galactosamine → GA2 + H+ + UDP in the Golgi apparatus. HMR_8165 (EC 2.4.1.92), encoded by b4galnt1a or b4galnt1b.
- GA2 + UDP-galactose → GA1 + H+ + UDP in the Golgi apparatus. HMR_8166 (EC 2.4.1.62), encoded by b3galt4.
- CMP-N-acetylneuraminate + GA1 → CMP + GM1b + H+ in the Golgi apparatus. HMR_8167 (EC 2.4.99.4), encoded by LOC100697850 or LOC102076824 or LOC109196670 or LOC100700551 or LOC109200119 or LOC100712274 or ENSONIG00000010743 or st3gal2 or ENSONIG00000019826 or ENSONIG00000019827 or LOC109196475 or LOC100708134 or st3gal4 or LOC100700001 or LOC109200118 or LOC100700815 or LOC109199977.
- CMP-N-acetylneuraminate + GM1b → CMP + GD1alpha + H+ in the Golgi apparatus. HMR_8168 (EC 2.4.99.-, 2.4.99.7), encoded by st6galnac5b or st6galnac3 or st6galnac5a or ENSONIG00000031490 or LOC109201099 or ENSONIG00000035997 or ENSONIG00000037018 or ENSONIG00000039487 or LOC109200735 or st6galnac6 or ENSONIG00000041826 or st6galnac4.
- CMP-N-acetylneuraminate + GD1alpha → CMP + GT1aalpha + H+ in the Golgi apparatus. HMR_8169 (EC 2.4.99.-), encoded by st6galnac2.
- CMP-N-acetylneuraminate + GT1aalpha → CMP + GQ1balpha + H+ in the Golgi apparatus. HMR_8170 (EC 2.4.99.-), encoded by st6galnac2.
- CMP-N-acetylneuraminate + GM1b → CMP + GD1c + H+ in the Golgi apparatus. HMR_8171 (EC 2.4.99.-), encoded by st8sia5. PMID 9199191.
- CMP-N-acetylneuraminate + GA2 → CMP + GM2alpha + H+ in the Golgi apparatus. HMR_8172 (EC 2.4.99.-), encoded by st6galnac2.
- GM2alpha + UDP-galactose → GM1alpha + H+ + UDP in the Golgi apparatus. HMR_8173 (EC 2.4.1.-), encoded by LOC102077342 or LOC100710618 or LOC100700249 or ENSONIG00000040022.
- CMP-N-acetylneuraminate + GM1alpha → CMP + GD1beta + H+ in the Golgi apparatus. HMR_8174 (EC 2.4.99.-), encoded by st6galnac2.
- CMP-N-acetylneuraminate + LacCer pool → CMP + GM3 + H+ in the Golgi apparatus. HMR_8184 (EC 2.4.99.9), encoded by st3gal5.
- CMP-N-acetylneuraminate + GM3 → CMP + GD3 + H+ in the Golgi apparatus. HMR_8179, encoded by st8sia1.
- CMP-N-acetylneuraminate + GD3 → CMP + GT3 + H+ in the Golgi apparatus. HMR_8180 (EC 2.4.99.-), encoded by st8sia5. PMID 9199191.
- GT3 + UDP-N-acetyl-D-galactosamine → GT2 + H+ + UDP in the Golgi apparatus. HMR_8192 (EC 2.4.1.92), encoded by b4galnt1a or b4galnt1b.
- GT2 + UDP-galactose → GT1c + H+ + UDP in the Golgi apparatus. HMR_8187 (EC 2.4.1.62), encoded by b3galt4.
- CMP-N-acetylneuraminate + GT1c → CMP + GQ1c + H+ in the Golgi apparatus. HMR_8176 (EC 2.4.99.-), encoded by st6galnac2.
- CMP-N-acetylneuraminate + GQ1c → CMP + GP1c + H+ in the Golgi apparatus. HMR_8177 (EC 2.4.99.-), encoded by st8sia5. PMID 1606358.
- CMP-N-acetylneuraminate + GQ1c → CMP + GP1calpha + H+ in the Golgi apparatus. HMR_8183 (EC 2.4.99.-), encoded by st8sia5.
- acetyl-CoA + GT3 → 9-O-acetylated-GT3 + CoA in the Golgi apparatus. HMR_8228, encoded by slc33a1.
- GD3 + UDP-N-acetyl-D-galactosamine → GD2 + H+ + UDP in the Golgi apparatus. HMR_8191 (EC 2.4.1.92), encoded by b4galnt1a or b4galnt1b.
- GD2 + UDP-galactose → GD1b + H+ + UDP in the Golgi apparatus. HMR_8186 (EC 2.4.1.62), encoded by b3galt4.
- CMP-N-acetylneuraminate + GD1b → CMP + GT1b + H+ in the Golgi apparatus. HMR_8189 (EC 2.4.99.4), encoded by LOC100697850 or LOC102076824 or LOC109196670 or LOC100700551 or LOC109200119 or LOC100712274 or ENSONIG00000010743 or st3gal2 or ENSONIG00000019826 or ENSONIG00000019827 or LOC109196475 or LOC100708134 or st3gal4 or LOC100700001 or LOC109200118 or LOC100700815 or LOC109199977.
- CMP-N-acetylneuraminate + GT1b → CMP + GQ1balpha + H+ in the Golgi apparatus. HMR_8178 (EC 2.4.99.-), encoded by ENSONIG00000031490 or LOC109201099 or ENSONIG00000035997 or ENSONIG00000037018 or ENSONIG00000039487 or LOC109200735 or st6galnac6 or ENSONIG00000041826.
- CMP-N-acetylneuraminate + GT1b → CMP + GQ1b + H+ in the Golgi apparatus. HMR_8181 (EC 2.4.99.-), encoded by st8sia5. PMID 9199191.
- acetyl-CoA + GD3 → 9-O-acetylated-GD3 + CoA in the Golgi apparatus. HMR_8226, encoded by slc33a1.
- GM3 + UDP-N-acetyl-D-galactosamine → GM2 + H+ + UDP in the Golgi apparatus. HMR_8190 (EC 2.4.1.92), encoded by b4galnt1a or b4galnt1b.
- GM2 + UDP-galactose → GM1 + H+ + UDP in the Golgi apparatus. HMR_8185 (EC 2.4.1.62), encoded by b3galt4.
- CMP-N-acetylneuraminate + GM1 → CMP + GD1a + H+ in the Golgi apparatus. HMR_8188 (EC 2.4.99.4), encoded by LOC100697850 or LOC102076824 or LOC109196670 or LOC100700551 or LOC109200119 or LOC100712274 or ENSONIG00000010743 or st3gal2 or ENSONIG00000019826 or ENSONIG00000019827 or LOC109196475 or LOC100708134 or st3gal4 or LOC100700001 or LOC109200118 or LOC100700815 or LOC109199977.
- CMP-N-acetylneuraminate + GD1a → CMP + GT1aalpha + H+ in the Golgi apparatus. HMR_8175 (EC 2.4.99.-), encoded by ENSONIG00000031490 or LOC109201099 or ENSONIG00000035997 or ENSONIG00000037018 or ENSONIG00000039487 or LOC109200735 or st6galnac6 or ENSONIG00000041826.
- CMP-N-acetylneuraminate + GD1a → CMP + GT1a + H+ in the Golgi apparatus. HMR_8182 (EC 2.4.99.-), encoded by st8sia5. PMID 9199191.
- globotriaosylceramide + UDP-N-acetyl-D-galactosamine → globoside + H+ + UDP in the Golgi apparatus. HMR_8149 (EC 2.4.1.79), encoded by LOC102082030 or ENSONIG00000003813 or b3galt8.
- globoside + UDP-galactose → galactosylgloboside + H+ + UDP in the Golgi apparatus. HMR_8150 (EC 2.4.1.-), encoded by LOC102082030 or ENSONIG00000003813 or b3galt8.
- galactosylgloboside + UDP-N-acetylglucosamine → glcnac-gal-globoside + H+ + UDP in the Golgi apparatus. HMR_8151 (EC 2.4.1.-), encoded by LOC102077342 or LOC100710618 or LOC100700249 or ENSONIG00000040022.
- glcnac-gal-globoside + UDP-galactose → gal-glcnac-gal-globoside + H+ + UDP in the Golgi apparatus. HMR_8152 (EC 2.4.1.-), encoded by LOC102077342 or LOC100710618 or LOC100700249 or ENSONIG00000040022.
- CMP-N-acetylneuraminate + galactosylgloboside → CMP + H+ + sialyl-galactosylgloboside in the Golgi apparatus. HMR_8155 (EC 2.4.99.4), encoded by LOC100697850 or LOC102076824 or LOC109196670 or LOC100700551 or LOC109200119 or LOC100712274 or ENSONIG00000010743 or st3gal2 or ENSONIG00000019826 or ENSONIG00000019827 or LOC109196475 or LOC100708134 or st3gal4 or LOC100700001 or LOC109200118 or LOC100700815 or LOC109199977.
- CMP-N-acetylneuraminate + sialyl-galactosylgloboside → CMP + H+ + sialyl(1,3)-sialyl(2,6)-galactosylgloboside in the Golgi apparatus. HMR_8156 (EC 2.4.99.-), encoded by st6galnac2.
- CMP-N-acetylneuraminate + sialyl-galactosylgloboside → CMP + H+ + sialyl(2,3)-sialyl(2,6)-galactosylgloboside in the Golgi apparatus. HMR_8159 (EC 2.4.99.-), encoded by st6galnac2.
- CMP-N-acetylneuraminate + sialyl-galactosylgloboside → CMP + disialylgalactosylgloboside + H+ in the Golgi apparatus. HMR_8162 (EC 2.4.99.8), encoded by st8sia1.
- globoside + N-acetylgalactosamine → beta-GalNAc-globoside + H2O in the Golgi apparatus. HMR_8194 (EC 2.4.1.-), encoded by LOC102077342 or LOC100710618 or LOC100700249 or ENSONIG00000040022.
- globoside + UDP-N-acetyl-D-galactosamine → alpha-GalNAc-globoside + H+ + UDP in the Golgi apparatus. HMR_8198 (EC 2.4.1.88), encoded by LOC100704949.
- beta-GalNAc-globoside + H+ + UDP → globoside + UDP-N-acetyl-D-galactosamine in the lysosome. HMR_8197, no gene assigned.
- alpha-GalNAc-globoside + H+ + UDP → globoside + UDP-N-acetyl-D-galactosamine in the lysosome. HMR_8201 (EC 3.2.1.49), encoded by naga.
- H2O + LacCer pool → galactose + glucosylceramide pool in the lysosome. HMR_0786 (EC 3.2.1.23), encoded by ENSONIG00000004500 and glb1l and glb1.
- D-galactosyl-N-acylsphingosine + PAPS → H+ + PAP + sulfatide galactocerebroside in the Golgi apparatus. HMR_8206 (EC 2.8.2.11), encoded by gal3st1a or gal3st1b.
- H2O + sulfatide galactocerebroside → D-galactosyl-N-acylsphingosine + H+ + sulfate in the lysosome. HMR_8209, encoded by LOC100698730.
- D-galactosyl-N-acylsphingosine + H2O → ceramide pool + galactose in the lysosome. HMR_8210 (EC 3.2.1.46), encoded by LOC100707150 or LOC100707418.
- ceramide pool + H2O → sphingosine + fatty acid pool in the lysosome. HMR_8211, encoded by asah1b.
- digalactosylceramide + PAPS → digalactosylceramidesulfate + H+ + PAP in the Golgi apparatus. HMR_8212 (EC 2.8.2.11), encoded by gal3st1a or gal3st1b.
- digalactosylceramide + H2O → D-galactosyl-N-acylsphingosine + galactose in the lysosome. HMR_8217 (EC 3.2.1.22), encoded by gla.
- acetyl-CoA + GD3 → 9-O-acetylated-GD3 + CoA in the cytosol. HMR_8224, encoded by slc33a1.
- acetyl-CoA + GT3 → 9-O-acetylated-GT3 + CoA in the cytosol. HMR_8227, encoded by slc33a1.
- H2O + sphinganine-1-phosphate → Pi + sphinganine in the endoplasmic reticulum. HMR_8233 (EC 3.1.3.-), encoded by LOC100711669 or ENSONIG00000043214.
- H2O + sphingosine-1-phosphate → Pi + sphingosine in the endoplasmic reticulum. HMR_8235 (EC 3.1.3.-), encoded by LOC100711669 or ENSONIG00000043214.
- sphinganine-1-phosphate → ethanolamine-phosphate + hexadecanal in the endoplasmic reticulum. HMR_8237 (EC 4.1.2.27), encoded by sgpl1.
- H2O + sphingosine-1-phosphate → ethanolamine-phosphate + H+ + palmitate in the endoplasmic reticulum. HMR_8238 (EC 4.1.2.27), encoded by sgpl1.
- ceramide pool + UDP-glucose → glucosylceramide pool + H+ + UDP in the endoplasmic reticulum. HMR_8248 (EC 2.4.1.80), encoded by ugcg.
- glucosylceramide pool + UDP-galactose → H+ + LacCer pool + UDP in the endoplasmic reticulum. HMR 0765 (EC 2.4.1.-), encoded by zgc:101663 or uggt1 or b4galt1l or LOC100692029 or LOC102082030 or ENSONIG00000003813 or b3gnt2l or b4galt7 or b4galt4 or b3glcta or pigb or LOC100695216 or LOC100694946 or ENSONIG00000006424 or b3gnt7l or pigv or gcnt7 or b4galt6 or pomgnt1 or uggt2 or LOC100704949 or b4galt2 or alg1 or b3galnt2 or b3gnt9 or stt3a or LOC100701894 or b3galt8 or glt8d2 or galnt6 or b4galt3 or b3gnt7 or LOC102077342 or b3glctb or LOC100710618 or LOC100702212 or LOC100703099 or b4galnt4a or b4galnt3b or LOC100708648 or b3gntl1 or fut11 or ogt.1 or pigm or galnt7 or LOC100696723 or LOC102076897 or glt8d1 or mgat5b or LOC100692553 or ENSONIG00000020068 or LOC100690516 or b3galt2 or ENSONIG00000020639 or b3gnt2b or ENSONIG00000020791 or b3gnt2a or b3gnt5a or LOC102075538 or LOC100707879 or LOC100697405 or ENSONIG00000027120 or ENSONIG00000027159 or b3galt1b or LOC100692524 or LOC100700249 or b4galt5 or ENSONIG00000031215 or LOC100694887 or ENSONIG00000034121 or LOC109196814 or LOC100690528 or b3gnt5b or LOC100697219 or ENSONIG00000038918 or LOC100695743 or ENSONIG00000040022 or ENSONIG00000040651 or LOC109194920. PMID 10856719.
- globotriaosylceramide + UDP-galactose → galthcrm heparan sulfate + H+ + UDP in the Golgi apparatus. HMR_8249 (EC 2.4.1.-), encoded by LOC102077342 or LOC100710618 or LOC100700249 or ENSONIG00000040022.
- galthcrm heparan sulfate + UDP-galactose → galgalthcrm heparan sulfate + H+ + UDP in the Golgi apparatus. HMR_8250 (EC 2.4.1.-), encoded by LOC102077342 or LOC100710618 or LOC100700249 or ENSONIG00000040022.
- galgalthcrm heparan sulfate + UDP-galactose → galgalgalthcrm heparan sulfate + H+ + UDP in the Golgi apparatus. HMR_8251 (EC 2.4.1.-), encoded by LOC102077342 or LOC100710618 or LOC100700249 or ENSONIG00000040022.
- UDP-N-acetyl-D-galactosamine + Galactosyl Glucosyl Ceramide → GA2 + H+ + UDP in the Golgi apparatus. Beta-1, 4 N-Acetylgalactosaminyltransferase (EC 2.4.1.92), encoded by b4galnt1a or b4galnt1b. PMID 1601877, 8702839.
- H2O + Ganglioside Gm1 → galactose + GM2 in the lysosome. Beta-Galactosidase, Lysosomal, encoded by galns or gm2a or psap or neu1 or glb1 or ctsa.
- GM2 + H2O → GM3 + N-acetylgalactosamine in the lysosome. Hexosaminidase A, Lysosomal, encoded by gm2a and hexb and hexa.
- GM3 + H2O → N-acetylneuraminate + Galactosyl Glucosyl Ceramide in the lysosome. Sialidase, Lysosomal (Neu1), encoded by galns and neu1 and glb1 and ctsa.
- H2O + GA1 → galactose + GA2 in the lysosome. Beta-Galactosidase, Lysosomal, encoded by galns or gm2a or psap or neu1 or glb1 or ctsa.
- H2O + GA2 → N-acetylgalactosamine + Galactosyl Glucosyl Ceramide in the lysosome. Hexosaminidase A;Lysosomal Or Hexosaminidase B;Lysosomal, encoded by (gm2a and hexb and hexa) or (gm2a and hexb).
- H2O + GD1b → galactose + GD2 in the lysosome. Beta-Galactosidase, Lysosomal, encoded by glb1.
- H2O + GD2 → N-acetylgalactosamine + GD3 in the lysosome. Hexosaminidase A, Lysosomal, encoded by hexb and hexa.
- H2O + GM1alpha → galactose + GM2alpha in the lysosome. Beta-Galactosidase Lysosomal, encoded by glb1.
- globotriaosylceramide + H2O → galactose + Galactosyl Glucosyl Ceramide in the lysosome. Alpha-Galactosidase, Lysosomal, encoded by gla and psap.
- GD1c + H2O → N-acetylneuraminate + GM1b in the extracellular. Sialidase, Plasma Membrane (Neu3), no gene assigned.
- H2O + GM1b → N-acetylneuraminate + GA1 in the extracellular. Sialidase, Plasma Membrane (Neu3), encoded by neu3a or ENSONIG00000011232 or LOC106098442 or ENSONIG00000018070.
- H2O + GD1a → N-acetylneuraminate + Ganglioside Gm1 in the extracellular. Sialidase, Plasma Membrane (Neu3), encoded by neu3a or ENSONIG00000011232 or LOC106098442 or ENSONIG00000018070.
- H2O + GD3 → N-acetylneuraminate + GM3 in the extracellular. Sialidase, Plasma Membrane (Neu3), encoded by neu3a or ENSONIG00000011232 or LOC106098442 or ENSONIG00000018070.
- H2O + GM3 → N-acetylneuraminate + Galactosyl Glucosyl Ceramide in the extracellular. Sialidase, Plasma Membrane (Neu3), encoded by neu3a or ENSONIG00000011232 or LOC106098442 or ENSONIG00000018070.
- H2O + Galactosyl Glucosyl Ceramide → galactose + glucosylceramide pool in the extracellular. Beta-Galactosidase, Plasma Membrane, encoded by glb1.
- galactose + glucosylceramide pool → H2O + LacCer pool in the extracellular. HMR_0766 (EC 3.2.1.23), encoded by ENSONIG00000004500 or glb1l or glb1. PMID 12133002, 4475632, 5810070.
- glucosylceramide pool + H2O → glucose + ceramide pool in the extracellular. Beta-Glucosidase, Plasma Membrane (Gba2), encoded by gba2.
- PC-LD pool + ceramide pool → SM pool + 1,2-diacylglycerol-LD-PC pool in the extracellular. Sphingomyelin Synthase 2, encoded by sgms2b or sgms2a.
- GQ1b + H2O → N-acetylneuraminate + GT1b in the extracellular. Sialidase, Plasma Membrane (Neu3), encoded by neu3a or ENSONIG00000011232 or LOC106098442 or ENSONIG00000018070.
- H2O + GT1b → N-acetylneuraminate + GD1b in the extracellular. Sialidase, Plasma Membrane (Neu3), encoded by neu3a or ENSONIG00000011232 or LOC106098442 or ENSONIG00000018070.
- H2O + GD1b → N-acetylneuraminate + Ganglioside Gm1 in the extracellular. Sialidase, Plasma Membrane (Neu3), encoded by neu3a or ENSONIG00000011232 or LOC106098442 or ENSONIG00000018070.
- H2O + GD2 → GM2 + N-acetylneuraminate in the extracellular. Sialidase, Plasma Membrane (Neu3), encoded by neu3a or ENSONIG00000011232 or LOC106098442 or ENSONIG00000018070.
- H2O + GM2 → N-acetylgalactosamine + GM3 in the extracellular. Hexosaminidase A, Plasma Membrane, encoded by gm2a and hexb and hexa.
- H2O + GD1a → N-acetylneuraminate + Ganglioside Gm1 in the nucleus. Sialidase, Nucleus (Neu3 Or Neu1), encoded by neu3a or ENSONIG00000011232 or neu1 or LOC106098442 or ENSONIG00000018070.
- ATP + sphingosine → ADP + H+ + sphingosine-1-phosphate in the nucleus. Sphingosine Kinase 2, encoded by sphk2.
- ATP + sphinganine → ADP + H+ + sphinganine-1-phosphate in the nucleus. Sphingosine Kinase 2, encoded by sphk2.
- ceramide pool + CoA + H+ → sphingosine + acyl-CoA pool in the Golgi apparatus. HMR_0733 (EC 3.5.1.23), encoded by acer1 or asah1b or acer2 or asah2. PMID 16940153.
- ceramide pool + PC-LD pool → SM pool + 1,2-diacylglycerol-LD-PC pool in the Golgi apparatus. HMR_0735 (EC 2.7.8.27), encoded by sgms1a or sgms2b or sgms2a. PMID 17449912, 14976195, 14685263, 4339164, 4817756.
- H2O + SM pool → ceramide pool + H+ + phosphocholine in the Golgi apparatus. HMR_8242 (EC 3.1.4.12), encoded by smpd3.
- ceramide pool + PC-LD pool → SM pool + 1,2-diacylglycerol-LD-PC pool in the nucleus. Sphingomyelin Synthase, no gene assigned.
- H2O + SM pool → H+ + ceramide pool + phosphocholine in the nucleus. Neutral Sphingomyelinase, encoded by smpd3.

Subsystem: Sphingolipid metabolism